Organism: Candidatus Pelagibacter IMCC9063, genome GCF_000195085.1 (Alphaproteobacteria); 4 of 8 orthologous groups of one pathway present.

- PlsC, 1-acyl-sn-glycerol-3-phosphate acyltransferase (COG0204; EC 2.3.1.51): SAR11G3_RS02365 (WP_013695148.1, 230 aa)
- Psd, Phosphatidylserine decarboxylase (COG0688; EC 4.1.1.65): SAR11G3_RS04260 (WP_041862510.1, 217 aa)
- PgsA, Phosphatidylglycerophosphate synthase (COG0558; EC 2.7.8.5): SAR11G3_RS03415 (WP_013695369.1, 186 aa)
- PgpA, Phosphatidylglycerophosphatase A (COG1267; EC 3.1.3.27): SAR11G3_RS04980 (WP_013695708.1, 167 aa)
Not found in this genome: PlsB (COG2937), CdsA (COG0575), Cls (COG1502), PgpB (COG0671)

Pathway or system: Phospholipid biosynthesis.
